Streptococcus mutans UA159

Carbohydrate-active enzymes of this genome, by CAZy family (locus or protein name [GenBank protein]).
Taxonomy ID: 210007
Lineage: cellular organisms; Bacteria; Bacillati; Bacillota; Bacilli; Lactobacillales; Streptococcaceae; Streptococcus; Streptococcus mutans
Glycoside Hydrolases (GH) in 26 proteins; GlycosylTransferases (GT) in 21 proteins; Carbohydrate Esterases (CE) in 2 proteins; Carbohydrate-Binding Modules (CBM) in 4 proteins

GH1
  6-P-β-glucosidase (BglA;SMU.985) [AAN58686.1]
  6-P-β-glucosidase (Arb;AscB;SMU.1102) [AAN58797.1]
  6-P-β-galactosidase (LacG;SMU.1490) [AAN59144.1]
  6-P-β-glucosidase (CelA;Bgl;SmBgl;SMU.1601;SMU_1601) [AAN59243.1]
GH8
  SMU.1432c (fragment) [AAN59096.1]
GH13
  sucrose phosphorylase (GtfA;SMU.881) [AAN58596.1]
  dextran α-1,6-glucosidase (DexB;SMU.883) [AAN58598.1]
  α-amylase (AmyA;SMU.1590) [AAN59233.1]
  SMU.2037 (TreA) [AAN59639.1]
GH23
  SMU_1080c [AAN58778.1]
GH25
  SMU.689 [AAN58422.1]
  SMU.707c [AAN58438.1]
GH31
  SMU.104 [AAN57886.1]
GH32
  SMU.79 (FruB) [AAN57864.1]
  SMU.1843 (ScrB) [AAN59465.1]
GH36
  α-galactosidase (AgaL;SMU.877) [AAN58592.1]
GH66
  dextranase (DexA;SMU.2042) [AAN59642.1]
GH68
  levansucrase; β-D-fructosyltransferase (SacB;Ftf;SMU.2028) [AAN59631.1]
GH70
  glucosyltransferase-S (GtfD;SMU.910) [AAN58619.1]
  glucosyltransferase-I (GtfB;SMU.1004) [AAN58705.1]
  glucosyltransferase-SI (GtfC;SMU.1005) [AAN58706.1]
GH73
  SMU.76 [AAN57862.1]
GH77
  4-α-glucanotransferase (MalQ;SMU.1565) [AAN59211.1]
GT1
  SMU.1806 [AAN59431.1]
GT2
  SMU.826 (RgpB;SMU_826) [AAN58542.1]
  SMU.829 (RgpE) [AAN58545.1]
  SMU.833 [AAN58549.1]
  SMU.834 [AAN58550.1]
  SMU.1434c [AAN59097.1]
  SMU.2067 (CsbB) [AAN59664.1]
GT4
  SMU.825 (RgpA) (probable fragment) [AAN58541.1]
  SMU.1588c [AAN59231.1]
  SMU.1589c [AAN59232.1]
GT5
  SMU.1536 (GlgA) [AAN59186.1]
GT8
  SMU.1039c [AAN58738.1]
GT28
  SMU.549 (MurG) [AAN58291.1]
GT35
  SMU.1535 (PhsG) [AAN59185.1]
  maltodextrin phosphorylase (GlgP;SMU.1564) [AAN59210.1]
GT51
  SMU.467 (Pbp1A) [AAN58216.1]
  SMU.1949 (Pbp2A) [AAN59558.1]
  SMU.1991 (Pbp1b) [AAN59595.1]
GT119
  SMU_713 (FtsW) [AAN58442.1]
  SMU_1279c [AAN58959.1]
GTnc
  SMU_832 [AAN58548.1]
CE4
  polysaccharide deacetylase (SMU.623c) [AAN58357.1]
CE9
  SMU.435 [AAN58187.1]
CBM48+GH13
  SMU.1539 (GlgB) [AAN59189.1]
  SMU.1541 (PulA) [AAN59190.1]
CBM50
  SMU_2147c [AAN59736.1]
CBM66+GH32+CBM66
  fructan hydrolase; exo-β-D-fructosidase; fructanase (FruA;SMU.78) [AAN57863.1]